Organism: Myroides marinus. Proteins placed by automatic annotation (unreviewed entries).

Sub-pathway: GMP from XMP (L-Gln route)
Step 1 of 1: GMP synthase (glutamine-hydrolyzing) (EC 6.3.5.2). Genes: guaA (AV926_13250, A0A163XK34)
  XMP + L-glutamine + ATP + H2O = GMP + L-glutamate + AMP + diphosphate + 2 H(+) [RHEA:11680]

Pathway: GMP biosynthesis (purine metabolism) in Myroides marinus.
